Reactions with no subsystem in Synergistetes bacterium SGP1
Subsystem of Path2Models BMID000000142730, a genome-scale metabolic model of Synergistetes bacterium SGP1. It holds 8 reactions and 13 genes.

- 4-methyl-5-(2-phosphonatooxyethyl)thiazole(2-) ⇌ C15815 + 1-deoxy-D-xylulose 5-phosphate(2-) + L-tyrosine zwitterion in the intracellular. R07464, encoded by SY1_09180. KEGG R07464.
- isocitrate(3-) ⇌ citrate in the intracellular. citrate hydroxymutase (EC 4.2.1.3), encoded by SY1_02700. KEGG R01324.
- citrate ⇌ acetate + oxaloacetate in the intracellular. citrate oxaloacetate-lyase (forming acetate from the pro-S carboxymethyl group of citrate) (EC 4.1.3.6), encoded by SY1_17630 or SY1_17640 or SY1_17650. KEGG R00362.
- CoA + pyruvate + NAD(+) ⇌ NADH(2-) + CO(2) + acetyl-CoA(4-) in the intracellular. pyruvate:NAD+ 2-oxidoreductase (CoA-acetylating) (EC 1.2.1.-, 1.2.1.51, 1.2.4.1, 1.8.1.4, 2.3.1.12), encoded by SY1_22540. KEGG R00209.
- 5,6,7,8-tetrahydrosarcinapterin + acetyl-CoA(4-) ⇌ 5-methyltetrahydrosarcinapterin(4-) + CoA + carbon monoxide(1+) in the intracellular. Tetrahydrosarcinapterin + Acetyl-CoA <=> 5-Methyl-H4SPT + CoA + CO (EC 2.3.1.-), encoded by SY1_20970. KEGG R10219.
- CoA + 2-oxoglutarate + NAD(+) ⇌ NADH(2-) + CO(2) + succinyl-CoA(5-) in the intracellular. 2-Oxoglutarate dehydrogenase complex (EC 1.2.1.52, 1.2.4.2, 1.8.1.4, 2.3.1.61), encoded by SY1_13290 or SY1_13300 or SY1_19360 or SY1_19370 or SY1_19380 or SY1_19390 or SY1_22540. KEGG R08549.
- 2 H(+) + 2-oxoglutarate + Enzyme N6-(lipoyl)lysine ⇌ CO(2) + [Dihydrolipoyllysine-residue succinyltransferase] S-succinyldihydrolipoyllysine in the intracellular. 2-oxoglutarate:[dihydrolipoyllysine-residue succinyltransferase]-lipoyllysine 2-oxidoreductase (decarboxylating, acceptor-succinylating) (EC 1.2.4.2), encoded by SY1_13290 or SY1_13300 or SY1_19360 or SY1_19370 or SY1_19380 or SY1_19390 or SY1_22540. KEGG R01700.
- glycine + L-tyrosine zwitterion + L-aspartate(1-) + L-lysinium(1+) + L-threonine zwitterion + L-isoleucine zwitterion + L-leucine zwitterion + L-valine zwitterion + L-argininium(1+) + L-asparagine zwitterion + glutamate(1-) + L-glutamine zwitterion + L-proline + L-histidine zwitterion + L-alanine zwitterion + L-serine + L-cysteine zwitterion + L-methionine zwitterion + L-phenylalanine + L-tryptophan zwitterion + AMP + GMP(3-) + CMP + UMP(2-) + dAMP + dGMP(2-) + dCMP(2-) + dTMP + glycogen + ATP → ADP + phosphate + biomass in the biomass. BIOMASS_REACTION, no gene assigned.

Genes: SY1_17630, SY1_17640, SY1_17650, SY1_09180, SY1_02700, SY1_22540, SY1_13290, SY1_13300, SY1_19360, SY1_19370, SY1_19380, SY1_19390, SY1_20970